# Taurine and hypotaurine metabolism - Flavobacterium branchiophilum
KEGG pathway fbr00430
Organism: Flavobacterium branchiophilum (Prokaryotes > Bacteria > Bacteroidota > Flavobacterium)
The steps and any description are KEGG's general ones. This genome's genes are matched to them by orthology.
Only part of this genome's gene assignments is listed here.
Class: Metabolism > Metabolism of other amino acids

## Reactions
* Taurine => 5-L-Glutamyl-taurine. (5-L-Glutamyl)-peptide + Taurine <=> Peptide + 5-L-Glutamyl-taurine (R01687, EC 2.3.2.2). Catalysed by gamma-glutamyltranspeptidase / glutathione hydrolase: ggt1 (FBFL15_1243), ggt2 (FBFL15_1713).
* L-Alanine <=> Pyruvate. L-Alanine + NAD+ + H2O <=> Pyruvate + Ammonia + NADH + H+ (R00396, EC 1.4.1.1). Catalysed by alanine dehydrogenase: ald1 (FBFL15_0948), ald2 (FBFL15_2703).
